Pathway: ABC transporters - Thermococcus barophilus
KEGG pathway tba02010
Organism: Thermococcus barophilus (Prokaryotes > Archaea > Methanobacteriota > Thermococcus)
Genes are placed on KEGG's reference pathway by orthology. The organism may not use every step.
Only part of this genome's gene assignments is listed here.
Class: Environmental Information Processing > Membrane transport

The ATP-binding cassette (ABC) transporters form one of the largest known protein families, and are widespread in bacteria, archaea, and eukaryotes. They couple ATP hydrolysis to active transport of a wide variety of substrates such as ions, sugars, lipids, sterols, peptides, proteins, and drugs. The structure of a prokaryotic ABC transporter usually consists of three components; typically two integral membrane proteins each having six transmembrane segments, two peripheral proteins that bind and hydrolyze ATP, and a periplasmic (or lipoprotein) substrate-binding protein. Many of the genes for the three components form operons as in fact observed in many bacterial and archaeal genomes. On the other hand, in a typical eukaryotic ABC transporter, the membrane spanning protein and the ATP-binding protein are fused, forming a multi-domain protein with the membrane-spanning domain (MSD) and the nucleotide-binding domain (NBD).

Interactions and regulation (reference wiring, genes placed by orthology):
- Tungstate is linked to TERMP_01892 [tupC] (relation type not given).
- Thiamine is linked to TERMP_01607 [thiQ] (relation type not given).
- Fe3+ is linked to the complex of TERMP_01189 [afuC] + TERMP_01190 [afuB] (relation type not given).
- D-Glucose/D-Mannose is linked to the complex of TERMP_01598 [gtsC] + TERMP_01600 [gtsA] (relation type not given).
- Adenosine/Inosine/Uridine is linked to TERMP_00510 [bmpA] (relation type not given).
- Cobalt ion is linked to the complex of TERMP_00032 [cbiQ] + TERMP_00031 [cbiO] (relation type not given).
- Nickel is linked to the complex of TERMP_00032 [cbiQ] + TERMP_00031 [cbiO] (relation type not given).
- Biotin is linked to TERMP_00693 [ecfA1] (relation type not given).
- Inositol 1-phosphate is linked to TERMP_01134 [inoE] (relation type not given).

Genes:
- TERMP_00031: ATPase component NikO of energizing module of nickel ECF transporter [K02006]
- TERMP_00032: putative transporter protein [K02008]
- TERMP_01189: putrescine transport ATP-binding PotA-like protein [K02010; EC 7.2.2.7]
- TERMP_01190: ferric iron ABC transporter permease protein [K02011]
- TERMP_01607: thiamin ABC transporter ATPase component [K02062; EC 7.6.2.15]
- TERMP_01892: ABC transporter-like protein [K06857; EC 7.3.2.6]
- TERMP_00510: bmp family protein [K07335]
- TERMP_00693: putative ABC transporter ATP-binding protein [K16786; EC 7.-.-.-]
- TERMP_01134: putative perplasmic sugar binding protein [K17237]
- TERMP_01600: hypothetical cytoplasmic protein [K17315]
- TERMP_01598: beta-glucoside-regulated ABC transport system permease component 2 [K17317]
